Organism: Selaginella moellendorffii
Source: MapMan bin assignment (PLAZA 5.0)

Genes assigned to this bin (3):
- SMO347G0024
- SMO361G0094
- SMO361G0735

MapMan bin: Multi-process regulation > RAM (Regulation of Ace2 and Morphogenesis) signalling > scaffold component (MO25)
Identifier: 27.12.4
Parent bin: Multi-process regulation > RAM (Regulation of Ace2 and Morphogenesis) signalling
